1,6-anhydro-N-acetylmuramate degradation in Phaeovibrio sulfidiphilus

Class: Amino-sugar metabolism. Proteins placed by automatic annotation (unreviewed entries).

Member: anhydro-N-acetylmuramic acid kinase (EC 2.7.1.170). Genes: anmK (IHV25_01700, A0A8J6YX89)
  1,6-anhydro-N-acetyl-beta-muramate + ATP + H2O = N-acetyl-D-muramate 6-phosphate + ADP + H(+) [RHEA:24952]
